Fanconi anemia pathway - Apium graveolens (celery)
KEGG pathway agrv03460
Organism: Apium graveolens (celery) (Eukaryotes > Plants > Eudicots > Parsley family)
Genes are placed on KEGG's reference pathway by orthology. The organism may not use every step.
Only part of this genome's gene assignments is listed here.
Class: Genetic Information Processing > Replication and repair

Interactions and regulation (reference wiring, genes placed by orthology)
Key: -> activation, -| inhibition, => induced expression, =| repressed expression, --- binding, -+- dissociation, ..> indirect effect, -/- lost interaction, ... state change.
141712393 [ATR] phosphorylates 141676526 [FANCI]
141660640 [WDR48] -| 141719642 [FANCL]
141683837 [TELO2] -> 141712393 [ATR]
The complex of 141719642 [FANCL] + 141664080 [STRA13] ubiquitinates 141676526 [FANCI] and 141667045 [FANCD2]
141667045 [FANCD2] -> 141693424 [BRCA2]; 141659475 [FAN1]
141693424 [BRCA2] -> 141693065 [RAD51]
141659475 [FAN1] -> the complex of 141720156 [MLH1] + 141693892 [PMS2]
the complex of 141703535 [RMI1] + 141688949 [RMI2] --- 141672032 [RFA1]/141679819 [RFA1]
141693424 [BRCA2] -> 141724168 [RAD51L2]

Genes
141701745: DNA polymerase eta [K03509; EC 2.7.7.7]
141684122: DNA polymerase kappa [K03511; EC 2.7.7.7]
141693065: DNA repair protein RAD51 [K04482]
141712393: serine/threonine-protein kinase ATR [K06640; EC 2.7.11.1]
141672032: replication protein A 70 kDa DNA-binding subunit A-like [K07466]
141679819: replication protein A 70 kDa DNA-binding subunit A [K07466]
141720156: DNA mismatch repair protein MLH1 [K08734]
141693424: protein BREAST CANCER SUSCEPTIBILITY 2 homolog B-like [K08775]
141720584: crossover junction endonuclease MUS81 [K08991; EC 3.1.22.-]
141719642: E3 ubiquitin-protein ligase FANCL [K10606; EC 2.3.2.27]
141683801: DNA excision repair protein ERCC-4 [K10848; EC 3.1.-.-]
141693892: DNA mismatch repair protein PMS2 [K10858]
141724168: RAD51-like protein 2 [K10870]
141667045: fanconi anemia group D2 protein [K10891]
141676526: fanconi anemia group I protein [K10895]
141703535: RecQ-mediated genome instability protein 1 [K10990]
141683837: telomere length regulation protein [K11137]
141664080: centromere protein X [K15360]
141660640: WD repeat-containing protein 48 [K15361]
141659475: fanconi-associated nuclease 1 [K15363; EC 3.1.21.-, 3.1.4.1]
141688949: RecQ-mediated genome instability protein 2 [K15365]
